AMP biosynthesis via salvage pathway in Actinocrinis puniceicyclus

Class: Purine metabolism. Proteins placed by automatic annotation (unreviewed entries).

Sub-pathway: AMP from ADP
Step 1 of 1: adenylate kinase (EC 2.7.4.3). Genes: adk (KGA66_15745, A0A8J7WLF9)
  AMP + ATP = 2 ADP [RHEA:12973]

Sub-pathway: AMP from adenine
Step 1 of 1: adenine phosphoribosyltransferase (EC 2.4.2.7). Genes: apt (KGA66_11885, A0A8J7WM14)
  AMP + diphosphate = 5-phospho-alpha-D-ribose 1-diphosphate + adenine [RHEA:16609]
